Methane metabolism - Paucimonas lemoignei
KEGG pathway plg00680
Organism: Paucimonas lemoignei (Prokaryotes > Bacteria > Betaproteobacteria > Paucimonas)
The steps and any description are KEGG's general ones. This genome's genes are matched to them by orthology.
Class: Metabolism > Energy metabolism

Serine biosynthesis, glycerate-3P => serine (module M00020, complete in this genome)
Step 1: 3-Phospho-D-glycerate => 3-Phosphonooxypyruvate. 3-Phospho-D-glycerate + NAD+ <=> 3-Phosphonooxypyruvate + NADH + H+ (R01513, EC 1.1.1.95). Catalysed by D-3-phosphoglycerate dehydrogenase / 2-oxoglutarate reductase: serA_1 (NCTC10937_00476), serA_2 (NCTC10937_03178).
Step 2: 3-Phosphonooxypyruvate => O-Phospho-L-serine. O-Phospho-L-serine + 2-Oxoglutarate <=> 3-Phosphonooxypyruvate + L-Glutamate (R04173, EC 2.6.1.52). Catalysed by phosphoserine aminotransferase: serC (NCTC10937_03986).
Step 3: O-Phospho-L-serine => L-Serine. O-Phospho-L-serine + H2O <=> L-Serine + Orthophosphate (R00582, EC 3.1.3.3). Catalysed by phosphoserine phosphatase: serB_2 (NCTC10937_00738).

Formaldehyde assimilation, xylulose monophosphate pathway (module M00344, partly present)
Step 1: Formaldehyde => Glycerone. Reaction R01440. No gene is listed for this step.
Step 2: Glycerone => Glycerone phosphate. Reaction R01011. No gene is listed for this step.
Step 3: Glycerone phosphate <=> D-Fructose 1,6-bisphosphate. D-Fructose 1,6-bisphosphate <=> Glycerone phosphate + D-Glyceraldehyde 3-phosphate (R01068, EC 4.1.2.13). Catalysed by fructose-bisphosphate aldolase, class II: fda (NCTC10937_00409).
Step 4: D-Fructose 1,6-bisphosphate => D-Fructose 6-phosphate. D-Fructose 1,6-bisphosphate + H2O <=> D-Fructose 6-phosphate + Orthophosphate (R00762, EC 3.1.3.11). Catalysed by fructose-1,6-bisphosphatase I: fbp_1 (NCTC10937_00512).

Further reactions
- Glycine => L-Serine. 5,10-Methylenetetrahydrofolate + Glycine + H2O <=> Tetrahydrofolate + L-Serine (R00945, EC 2.1.2.1). Catalysed by glycine hydroxymethyltransferase: glyA2 (NCTC10937_00530), glyA (NCTC10937_00922).
- Hydroxypyruvate => D-Glycerate. D-Glycerate + NAD+ <=> Hydroxypyruvate + NADH + H+ (R01388, EC 1.1.1.29). Catalysed by glycerate dehydrogenase: hprA (NCTC10937_04358).
- 2-Phospho-D-glycerate <=> Phosphoenolpyruvate. 2-Phospho-D-glycerate <=> Phosphoenolpyruvate + H2O (R00658, EC 4.2.1.11). Catalysed by enolase 1/2/3: eno (NCTC10937_00154), eno-1 (NCTC10937_01487).
- Phosphoenolpyruvate => Oxaloacetate. Orthophosphate + Oxaloacetate <=> H2O + Phosphoenolpyruvate + CO2 (R00345, EC 4.1.1.31). Catalysed by phosphoenolpyruvate carboxylase: ppc (NCTC10937_01440).
- Acetyl phosphate <=> Acetyl-CoA. Acetyl-CoA + Orthophosphate <=> CoA + Acetyl phosphate (R00230, EC 2.3.1.8). Catalysed by phosphate acetyltransferase: pta (NCTC10937_04349).
- Acetate <=> Acetyl-CoA. ATP + Acetate + CoA <=> AMP + Diphosphate + Acetyl-CoA (R00235, EC 6.2.1.1). Catalysed by acetyl-CoA synthetase: acs (NCTC10937_03879), acsA (NCTC10937_04502).
- L-Serine => 5,10-Methylenetetrahydromethanopterin. L-Serine + 5,6,7,8-Tetrahydromethanopterin <=> 5,10-Methylenetetrahydromethanopterin + Glycine + H2O (R09099, EC 2.1.2.1). Catalysed by glycine hydroxymethyltransferase: glyA2, glyA.
- 2-Phospho-D-glycerate <=> 3-Phospho-D-glycerate (R01518, EC 5.4.2.12). Catalysed by 2,3-bisphosphoglycerate-independent phosphoglycerate mutase: gpmI (NCTC10937_00447).
- Pyruvate => Phosphoenolpyruvate. ATP + Pyruvate + H2O <=> AMP + Phosphoenolpyruvate + Orthophosphate (R00199, EC 2.7.9.2). Catalysed by pyruvate, water dikinase: ppsA (NCTC10937_02043).
- Formaldehyde => Formate. Formaldehyde + NAD+ + H2O <=> Formate + NADH + H+ (R00604, EC 1.2.1.46). Catalysed by glutathione-independent formaldehyde dehydrogenase: fdhA (NCTC10937_00524).
- S-(Hydroxymethyl)glutathione => S-Formylglutathione. S-(Hydroxymethyl)glutathione + NAD+ <=> S-Formylglutathione + NADH + H+ (R06983, EC 1.1.1.284). Catalysed by S-(hydroxymethyl)glutathione dehydrogenase / alcohol dehydrogenase: adhC (NCTC10937_01491).
- S-Formylglutathione => Formate. S-Formylglutathione + H2O <=> Formate + Glutathione (R00527, EC 3.1.2.12). Catalysed by S-formylglutathione hydrolase: yeiG (NCTC10937_01492).
- Methylamine => N-Methyl-L-glutamate. Methylamine + L-Glutamate <=> Ammonia + N-Methyl-L-glutamate (R01586, EC 2.1.1.21). Catalysed by methylamine---glutamate N-methyltransferase subunit A: purF_2 (NCTC10937_03447); methylamine---glutamate N-methyltransferase subunit B: NCTC10937_03446; methylamine---glutamate N-methyltransferase subunit C: gltB_3 (NCTC10937_03445).

Modules complete in this genome
- Serine biosynthesis, glycerate-3P => serine (M00020)
